Pathway: Mismatch repair - Paenibacillus woosongensis
KEGG pathway pwn03430
Organism: Paenibacillus woosongensis (Prokaryotes > Bacteria > Bacilli > Paenibacillus)
Projected from a reference pathway through KEGG orthologs, so not all of it need apply to this organism.
Class: Genetic Information Processing > Replication and repair

DNA mismatch repair (MMR) is a highly conserved biological pathway that plays a key role in maintaining genomic stability. MMR corrects DNA mismatches generated during DNA replication, thereby preventing mutations from becoming permanent in dividing cells. MMR also suppresses homologous recombination and was recently shown to play a role in DNA damage signaling. Defects in MMR are associated with genome-wide instability, predisposition to certain types of cancer including HNPCC, resistance to certain chemotherapeutic agents, and abnormalities in meiosis and sterility in mammalian systems. The Escherichia coli MMR pathway has been extensively studied and is well characterized. In E. coli, the mismatch-activated MutS-MutL-ATP complex licenses MutH to incise the nearest unmethylated GATC sequence. UvrD and an exonuclease generate a gap. This gap is filled by pol III and DNA ligase. The GATC sites are then methylated by Dam. Several human MMR proteins have been identified based on their homology to E. coli MMR proteins. These include human homologs of MutS and MutL. Although E. coli MutS and MutL proteins are homodimers, human MutS and MutL homologs are heterodimers. The role of hemimethylated dGATC sites as a signal for strand discrimination is not conserved from E. coli to human. Human MMR is presumed to be nick-directed in vivo, and is thought to discriminate daughter and template strands using a strand-specific nick.

Genes:
* mutS (QNH46_13505): DNA mismatch repair protein MutS [K03555]
* QNH46_03905: DNA mismatch repair protein MutS [K07456]
* QNH46_08000: endonuclease MutS2 [K07456]
* helD (QNH46_10505): RNA polymerase recycling motor HelD [K03657; EC 5.6.2.4]
* QNH46_18140: UvrD-helicase domain-containing protein [K03657; EC 5.6.2.4]
* QNH46_21195: ATP-dependent helicase [K03657; EC 5.6.2.4]
* pcrA (QNH46_21775): DNA helicase PcrA [K03657; EC 5.6.2.4]
* xseA (QNH46_14970): exodeoxyribonuclease VII large subunit [K03601; EC 3.1.11.6]
* xseB (QNH46_14965): exodeoxyribonuclease VII small subunit [K03602; EC 3.1.11.6]
* recJ (QNH46_18210): single-stranded-DNA-specific exonuclease RecJ [K07462; EC 3.1.-.-]
* ssb (QNH46_24240): single-stranded DNA-binding protein [K03111]
* QNH46_08820: DNA polymerase III subunit alpha [K02337; EC 2.7.7.7]
* QNH46_11020: PolC-type DNA polymerase III [K03763; EC 2.7.7.7]
* dnaN (QNH46_00010): DNA polymerase III subunit beta [K02338; EC 2.7.7.7]
* dnaX (QNH46_00625): DNA polymerase III subunit gamma/tau [K02343; EC 2.7.7.7]
* holA (QNH46_16630): DNA polymerase III subunit delta [K02340; EC 2.7.7.7]
* holB (QNH46_00100): DNA polymerase III subunit delta' [K02341; EC 2.7.7.7]
* ligA (QNH46_21770): NAD-dependent DNA ligase LigA [K01972; EC 6.5.1.2]
* QNH46_07720: DNA adenine methylase [K06223; EC 2.1.1.72]
